Valine, leucine and isoleucine biosynthesis - Flavihumibacter fluvii
KEGG pathway flc00290
Organism: Flavihumibacter fluvii (Prokaryotes > Bacteria > Bacteroidota > Flavihumibacter)
Projected from a reference pathway through KEGG orthologs, so not all of it need apply to this organism.
Class: Metabolism > Amino acid metabolism

[Valine/isoleucine biosynthesis, pyruvate => valine / 2-oxobutanoate => isoleucine (module M00019, complete in this genome)]
Step 1: Pyruvate => (S)-2-Acetolactate. (S)-2-Acetolactate + CO2 <=> 2 Pyruvate (R00226, EC 2.2.1.6). Catalysed by acetolactate synthase I/II/III large subunit: ilvB (KJS93_10510); acetolactate synthase I/III small subunit: ilvN (KJS93_10515).
Step 2: (S)-2-Acetolactate <=> 3-Hydroxy-3-methyl-2-oxobutanoic acid (R05071, EC 1.1.1.86). Catalysed by ketol-acid reductoisomerase: ilvC (KJS93_10520).
Step 3: 3-Hydroxy-3-methyl-2-oxobutanoic acid <=> (R)-2,3-Dihydroxy-3-methylbutanoate. (R)-2,3-Dihydroxy-3-methylbutanoate + NADP+ <=> 3-Hydroxy-3-methyl-2-oxobutanoic acid + NADPH + H+ (R04440, EC 1.1.1.86). Catalysed by ketol-acid reductoisomerase: ilvC.
- Alternative to steps 2-3: (S)-2-Acetolactate => (R)-2,3-Dihydroxy-3-methylbutanoate. (R)-2,3-Dihydroxy-3-methylbutanoate + NADP+ <=> (S)-2-Acetolactate + NADPH + H+ (R04439, EC 1.1.1.86). Catalysed by ketol-acid reductoisomerase: ilvC.
Step 4: (R)-2,3-Dihydroxy-3-methylbutanoate => 3-Methyl-2-oxobutanoic acid. (R)-2,3-Dihydroxy-3-methylbutanoate <=> 3-Methyl-2-oxobutanoic acid + H2O (R04441, EC 4.2.1.9). Catalysed by dihydroxy-acid dehydratase: ilvD (KJS93_10505).
Step 5: 3-Methyl-2-oxobutanoic acid => L-Valine. L-Valine + 2-Oxoglutarate <=> 3-Methyl-2-oxobutanoic acid + L-Glutamate (R01214, EC 2.6.1.42). Catalysed by branched-chain amino acid aminotransferase: KJS93_09465, KJS93_10500, KJS93_01565.
Step 6: New starting compound: 2-Oxobutanoate => (S)-2-Aceto-2-hydroxybutanoate. Pyruvate + 2-Oxobutanoate <=> (S)-2-Aceto-2-hydroxybutanoate + CO2 (R08648, EC 2.2.1.6). Catalysed by acetolactate synthase I/II/III large subunit: ilvB; acetolactate synthase I/III small subunit: ilvN.
Step 7: (S)-2-Aceto-2-hydroxybutanoate <=> (R)-3-Hydroxy-3-methyl-2-oxopentanoate (R05069, EC 1.1.1.86). Catalysed by ketol-acid reductoisomerase: ilvC.
Step 8: (R)-3-Hydroxy-3-methyl-2-oxopentanoate <=> (R)-2,3-Dihydroxy-3-methylpentanoate. (R)-2,3-Dihydroxy-3-methylpentanoate + NADP+ <=> (R)-3-Hydroxy-3-methyl-2-oxopentanoate + NADPH + H+ (R05068, EC 1.1.1.86). Catalysed by ketol-acid reductoisomerase: ilvC.
Step 9: (R)-2,3-Dihydroxy-3-methylpentanoate => (S)-3-Methyl-2-oxopentanoic acid. (R)-2,3-Dihydroxy-3-methylpentanoate <=> (S)-3-Methyl-2-oxopentanoic acid + H2O (R05070, EC 4.2.1.9). Catalysed by dihydroxy-acid dehydratase: ilvD.
Step 10: (S)-3-Methyl-2-oxopentanoic acid => L-Isoleucine. L-Isoleucine + 2-Oxoglutarate <=> (S)-3-Methyl-2-oxopentanoic acid + L-Glutamate (R02199, EC 2.6.1.42). Catalysed by branched-chain amino acid aminotransferase: KJS93_09465, KJS93_10500, KJS93_01565.

[Isoleucine biosynthesis, pyruvate => 2-oxobutanoate (module M00535, complete in this genome)]
Step 1: Pyruvate => (R)-2-Methylmalate. Acetyl-CoA + Pyruvate + H2O <=> (R)-2-Methylmalate + CoA (R07399, EC 2.3.3.21). Catalysed by (R)-citramalate synthase: KJS93_04665.
Step 2: (R)-2-Methylmalate => 2-Methylmaleate. (R)-2-Methylmalate <=> 2-Methylmaleate + H2O (R03896, EC 4.2.1.35). Catalysed by 3-isopropylmalate/(R)-2-methylmalate dehydratase large subunit: leuC (KJS93_04675); 3-isopropylmalate/(R)-2-methylmalate dehydratase small subunit: leuD (KJS93_04670).
Step 3: 2-Methylmaleate => D-erythro-3-Methylmalate. 2-Methylmaleate + H2O <=> D-erythro-3-Methylmalate (R03898, EC 4.2.1.35). Catalysed by 3-isopropylmalate/(R)-2-methylmalate dehydratase large subunit: leuC; 3-isopropylmalate/(R)-2-methylmalate dehydratase small subunit: leuD.
Step 4: D-erythro-3-Methylmalate => 2-Oxobutanoate. 2-Oxobutanoate + CO2 + NADH + H+ <=> D-erythro-3-Methylmalate + NAD+ (R00994, EC 1.1.1.85). Catalysed by 3-isopropylmalate dehydrogenase: leuB (KJS93_10495), leuB (KJS93_04660).

[Leucine biosynthesis, 2-oxoisovalerate => 2-oxoisocaproate (module M00432, complete in this genome)]
Step 1: 3-Methyl-2-oxobutanoic acid + Acetyl-CoA => alpha-Isopropylmalate. alpha-Isopropylmalate + CoA <=> Acetyl-CoA + 3-Methyl-2-oxobutanoic acid + H2O (R01213, EC 2.3.3.13). Catalysed by 2-isopropylmalate synthase: KJS93_10485.
Step 2: alpha-Isopropylmalate <=> (2R,3S)-3-Isopropylmalate. alpha-Isopropylmalate <=> 2-Isopropylmaleate + H2O (R03968, EC 4.2.1.33). Catalysed by 3-isopropylmalate/(R)-2-methylmalate dehydratase large subunit: leuC; 3-isopropylmalate/(R)-2-methylmalate dehydratase small subunit: leuD. Then: (2R,3S)-3-Isopropylmalate <=> 2-Isopropylmaleate + H2O (R04001, EC 4.2.1.33). Catalysed by 3-isopropylmalate/(R)-2-methylmalate dehydratase large subunit: leuC; 3-isopropylmalate/(R)-2-methylmalate dehydratase small subunit: leuD.
Step 3: (2R,3S)-3-Isopropylmalate => 4-Methyl-2-oxopentanoate. (2R,3S)-3-Isopropylmalate + NAD+ <=> (2S)-2-Isopropyl-3-oxosuccinate + NADH + H+ (R04426, EC 1.1.1.85). Catalysed by 3-isopropylmalate dehydrogenase: leuB. Then: 4-Methyl-2-oxopentanoate + CO2 <=> (2S)-2-Isopropyl-3-oxosuccinate (R01652). Non-enzymatic.

[Further reactions]
- L-Threonine => 2-Oxobutanoate. L-Threonine <=> 2-Oxobutanoate + Ammonia (R00996, EC 4.3.1.19). Catalysed by threonine dehydratase: ilvA (KJS93_10525).
- L-Leucine <=> 4-Methyl-2-oxopentanoate. L-Leucine + 2-Oxoglutarate <=> 4-Methyl-2-oxopentanoate + L-Glutamate (R01090, EC 2.6.1.42). Catalysed by branched-chain amino acid aminotransferase: KJS93_09465, KJS93_10500, KJS93_01565.

[Modules complete in this genome]
- Valine/isoleucine biosynthesis, pyruvate => valine / 2-oxobutanoate => isoleucine (M00019)
- Isoleucine biosynthesis, pyruvate => 2-oxobutanoate (M00535)
- Isoleucine biosynthesis, threonine => 2-oxobutanoate => isoleucine (M00570)
- Leucine biosynthesis, 2-oxoisovalerate => 2-oxoisocaproate (M00432)
